MapMan bin: Protein biosynthesis > organelle machinery > mitochondrial ribosome biogenesis > large ribosomal subunit proteome > component uL15m
Species: Glycine max
Database: MapMan bin assignment (MapMan store resource 533)
Identifier: 17.6.1.2.13
Parent bin: Protein biosynthesis > organelle machinery > mitochondrial ribosome biogenesis > large ribosomal subunit proteome

Genes assigned to this bin (3):
- LOC102667246 (54S ribosomal protein L10, mitochondrial)
- LOC100809931 (50S ribosomal protein L15)
- LOC100792247 (50S ribosomal protein L15)
